MapMan bin: Chromatin organisation > post-translational histone modification > histone acetylation > NuA4 histone acetyltransferase complex > TINTIN module > methylation reader component MRG
Species: Schrenkiella parvula
Database: MapMan bin assignment (PLAZA 5.0)
Identifier: 12.3.1.1.3.2
Parent bin: Chromatin organisation > post-translational histone modification > histone acetylation > NuA4 histone acetyltransferase complex > TINTIN module

Genes assigned to this bin (2):
- Sp1g01720
- Sp7g34940
